Pentose phosphate pathway in Koleobacter methoxysyntrophicus NRmbB1

Genome GCF_017301615.1 (Clostridia); 4 of 8 orthologous groups present.

- Pgl, 6-phosphogluconolactonase (COG0363; EC 3.1.1.31): H0A61_RS12995 (WP_206707512.1, 251 aa)
- Rpe, Ribulose-5-phosphate 3-epimerase (COG0036; EC 5.1.3.1): H0A61_RS11030 (WP_241754999.1, 217 aa)
- RpiB, Ribose 5-phosphate isomerase B (COG0698; EC 5.3.1.6): H0A61_RS03305 (WP_206708557.1, 161 aa)
- TalB, Transaldolase (COG0176; EC 2.2.1.2): H0A61_RS03850 (WP_206708660.1, 216 aa)
Not found in this genome: Zwf (COG0364), Gnd (COG0362), RpiA (COG0120), TktA (COG0021)
